A KEGG organism pathway
Organism: Gorilla gorilla gorilla (western lowland gorilla) (Eukaryotes > Animals > Mammals > Primates)
Derived from the reference map by orthology, which does not show that the pathway is active here.

## Genes
  115930684: U1 spliceosomal RNA [K14276]
  115932676: U1 spliceosomal RNA [K14276]
  115936417: U2 spliceosomal RNA [K14277]
  115935930: U2 spliceosomal RNA [K14277]
  115936155: U2 spliceosomal RNA [K14277]
  115935937: U4 spliceosomal RNA [K14278]
  115930387: U4 spliceosomal RNA [K14278]
  115930386: U4 spliceosomal RNA [K14278]
  115935748: U5 spliceosomal RNA [K14279]
  115930987: U5 spliceosomal RNA [K14279]
  115930988: U5 spliceosomal RNA [K14279]
  115930396: U6 spliceosomal RNA [K14280]
  115935557: U6 spliceosomal RNA [K14280]
  115930505: U6 spliceosomal RNA [K14280]
  DDX46 (101140016): probable ATP-dependent RNA helicase DDX46 isoform X1 [K12811; EC 5.6.2.7]
  DDX39B (101147472): spliceosome RNA helicase DDX39B isoform X2 [K12812; EC 5.6.2.7]
  DHX16 (101127004): pre-mRNA-splicing factor ATP-dependent RNA helicase DHX16 isoform X1 [K12813; EC 5.6.2.6]
  DHX38 (101145418): pre-mRNA-splicing factor ATP-dependent RNA helicase PRP16 [K12815; EC 5.6.2.6]
  CDC40 (101133662): pre-mRNA-processing factor 17 [K12816]
  PRPF18 (101129335): pre-mRNA-splicing factor 18 isoform X1 [K12817]
  DHX8 (101152748): ATP-dependent RNA helicase DHX8 isoform X1 [K12818; EC 5.6.2.6]
  SLU7 (101146389): pre-mRNA-splicing factor SLU7 [K12819]
  DHX15 (101141726): pre-mRNA-splicing factor ATP-dependent RNA helicase DHX15 [K12820; EC 5.6.2.6]
  SNRPB (101138354): small nuclear ribonucleoprotein-associated proteins [K11086]
  SNRPD1 (109024019): small nuclear ribonucleoprotein Sm D1 [K11087]
  SNRPD2 (101131111): small nuclear ribonucleoprotein Sm D2 isoform X1 [K11096]
  SNRPD3 (101125349): small nuclear ribonucleoprotein Sm D3 isoform X1 [K11088]
  SNRPE (101149086): small nuclear ribonucleoprotein E isoform X1 [K11097]
  SNRPF (101124905): small nuclear ribonucleoprotein F [K11098]
  SNRPG (101144036): small nuclear ribonucleoprotein G isoform X1 [K11099]
  SNRNP70 (101126060): U1 small nuclear ribonucleoprotein 70 kDa isoform X1 [K11093]
  SNRPC (101136854): U1 small nuclear ribonucleoprotein [K11095]

The pathway described above: Spliceosome - Gorilla gorilla gorilla (western lowland gorilla)
KEGG pathway ggo03040
Class: Genetic Information Processing > Transcription
